Riboflavin/FAD biosynthesis in Intestinimonas butyriciproducens AF211

Genome GCF_001454945.1 (Clostridia); 2 of 12 orthologous groups present.

- RibD2, 5-amino-6-(5-phosphoribosylamino)uracil reductase (COG1985; EC 1.1.1.193): IB211_RS06415 (WP_058117553.1, 226 aa)
  5-amino-6-(5-phospho-D-ribitylamino)uracil + NADP(+) = 5-amino-6-(5-phospho-D-ribosylamino)uracil + NADPH + H(+)
- RibF1, FAD synthase (COG0196; EC 2.7.7.2): IB211_RS02670 (WP_033116211.1, 298 aa)
  FMN + ATP + H(+) = FAD + diphosphate
Not found in this genome: ribA (COG0807), gch3 (COG2429), ArfB (COG1402), RibD1 (COG0117), RibB (COG0108), RibE (COG0054), RibC (COG0307), RibCA (COG1731), RifK (COG1339), RibL (COG0615)
